5-phospho-alpha-D-ribose 1-diphosphate biosynthesis in Reinekea thalattae

Class: Metabolic intermediate biosynthesis. Proteins placed by automatic annotation (unreviewed entries).

Sub-pathway: 5-phospho-alpha-D-ribose 1-diphosphate from D-ribose 5-phosphate (route I)
Step 1 of 1: ribose-phosphate diphosphokinase (EC 2.7.6.1). Genes: prs (FME95_04110, A0A5C8ZAI0)
  D-ribose 5-phosphate + ATP = 5-phospho-alpha-D-ribose 1-diphosphate + AMP + H(+) [RHEA:15609]

Sub-pathway: 5-phospho-alpha-D-ribose 1-diphosphate from D-ribose 5-phosphate (route II)
Step 3 of 3: ribose 1,5-bisphosphate phosphokinase (EC 2.7.4.23). Genes: phnN (FME95_08365, A0A5C8ZAR5)
  alpha-D-ribose 1,5-bisphosphate + ATP = 5-phospho-alpha-D-ribose 1-diphosphate + ADP [RHEA:20109]

Not placed at a step:
Member: phosphopentomutase (EC 5.4.2.7). Genes: deoB (FME95_06080, A0A5C8Z9P7)
  2-deoxy-alpha-D-ribose 1-phosphate = 2-deoxy-D-ribose 5-phosphate [RHEA:27658]
  alpha-D-ribose 1-phosphate = D-ribose 5-phosphate [RHEA:18793]
